Organism: Schrenkiella parvula
Source: MapMan bin assignment (PLAZA 5.0)

Genes assigned to this bin (2):
- Sp1g03660
- Sp4g15070

MapMan bin: Protein homeostasis > ubiquitin-proteasome system > 26S proteasome > 19S regulatory particle > non-ATPase components > regulatory component RPN2
Identifier: 19.2.5.2.2.2
Parent bin: Protein homeostasis > ubiquitin-proteasome system > 26S proteasome > 19S regulatory particle > non-ATPase components
